Gut microbiome atlas model msp_0628: Inositol phosphate metabolism
Organism: Muribaculaceae bacterium sp1 (metagenomic species pangenome msp_0628)
3 reactions.
The model file names no subsystems; reactions are grouped by the subsystem or pathway that their identifiers have in BiGG, VMH, KEGG or MetaCyc, so a group may be only a fragment of its pathway.

1. myo-Inositol 1-phosphate phosphahydrolase, EC 3.1.3.25
   H2O + Inositol 1-phosphate → Phosphate + H+ + L-Inositol  (cytosol)

2. myo-Inositol 4-phosphate phosphahydrolase, EC 3.1.3.25
   H2O + Inositol 4-phosphate → Phosphate + H+ + L-Inositol  (cytosol)

3. ATP:1-Phosphatidyl-1D-myo-inositol 4-phosphotransferase, EC 2.7.1.67
   ATP + 1-Phosphatidyl-myo-inositol → ADP + Phosphatidylinositol 4-phosphate  (cytosol)